# Retinoic acid-inducible gene (RIG) I-like receptor signaling pathway

Organism: Mus musculus
Source: Rat Genome Database Pathway Ontology annotations
Evidence codes: IEA electronic annotation

This family of pattern recognition receptors are cytoplasmic proteins that recognize exogenous cytoplasmic DNA. The signaling cascades they set in motion lead to the expression of inflammatory mediators.

Genes annotated directly: IEA from KEGG (69):
Rela, Ifna13, Ifnab, Ifna11, Ifna2, Ikbkg, Ifna4, Tbk1, Nfkb1, Ifna14, Ifna6, Azi2, Mapk11, Tbkbp1, Cyld, Tkfc, Nfkbib, Cxcl10, Ifna5, Mapk13, Ifne, Traf6, Isg15, Pin1, Traf3,
Ifnb1, Tradd, Ddx3y, Nlrx1, Ripk1, Nfkbia, Mavs, Rigi, Casp8, Mapk14, Sting1, Atg5, Ikbke, Ifna15, Otud5, Ifnk, Mapk12, Tnf, D1Pas1, Ifna9, Ifna7, Mapk8, Ifna1, Sike1, Tank,
Ifna12, Mapk10, Traf2, Irf3, Chuk, Map3k7, Dhx58, Atg12, Fadd, Mapk9, Ddx3x, Il12a, Map3k1, Rnf125, Irf7, Trim25, Ifih1, Il12b, Ikbkb

Identifier: PW:0000816
Parent terms: is a pattern recognition receptor mediated signaling pathway
